Organism: Coffea canephora
Source: MapMan bin assignment (PLAZA 5.0)

Genes assigned to this bin (3):
- Cc04_g10750
- Cc07_g07000
- Cc03_g15070

MapMan bin: Protein homeostasis > ubiquitin-proteasome system > ubiquitin-fold protein conjugation > Cullin-based ubiquitylation complexes > CUL3-BTB E3 ubiquitin ligase complexes > BTB/POZ substrate adaptor activities > substate adaptor (BT)
Identifier: 19.2.2.8.2.2.4
Parent bin: Protein homeostasis > ubiquitin-proteasome system > ubiquitin-fold protein conjugation > Cullin-based ubiquitylation complexes > CUL3-BTB E3 ubiquitin ligase complexes > BTB/POZ substrate adaptor activities
